Zpz_sc00232.1.g00450.1.am.mk targets (part 7 of 15)
Zoysia pacifica, PlantRegMap

Genes with the motif in their promoter, continued:
Zpz_sc00683.1.g00010.1.sm.mkhc, Zpz_sc00683.1.g00020.1.sm.mkhc, Zpz_sc00683.1.g00070.1.am.mk, Zpz_sc00683.1.g00100.1.am.mk, Zpz_sc00684.1.g00030.1.am.mk, Zpz_sc00684.1.g00040.1.am.mkhc, Zpz_sc00684.1.g00090.1.sm.mkhc, Zpz_sc00685.1.g00010.1.am.mk, Zpz_sc00685.1.g00050.1.am.mk, Zpz_sc00685.1.g00110.1.am.mk, Zpz_sc00686.1.g00280.1.sm.mk, Zpz_sc00686.1.g00360.1.sm.mk, Zpz_sc00687.1.g00210.1.am.mk, Zpz_sc00687.1.g00290.1.am.mkhc, Zpz_sc00687.1.g00310.1.sm.mk, Zpz_sc00687.1.g00340.1.sm.mk, Zpz_sc00688.1.g00110.1.sm.mkhc, Zpz_sc00688.1.g00130.1.sm.mkhc, Zpz_sc00688.1.g00160.1.sm.mkhc, Zpz_sc00688.1.g00170.1.sm.mkhc, Zpz_sc00689.1.g00070.1.sm.mk, Zpz_sc00689.1.g00080.1.am.mk, Zpz_sc00689.1.g00100.1.sm.mk, Zpz_sc00690.1.g00080.1.am.mk, Zpz_sc00690.1.g00200.1.sm.mkhc,
Zpz_sc00690.1.g00230.1.sm.mkhc, Zpz_sc00691.1.g00020.1.am.mk, Zpz_sc00691.1.g00080.1.am.mk, Zpz_sc00691.1.g00100.1.sm.mkhc, Zpz_sc00691.1.g00150.1.am.mk, Zpz_sc00691.1.g00180.1.am.mkhc, Zpz_sc00692.1.g00030.1.am.mkhc, Zpz_sc00692.1.g00080.1.sm.mkhc, Zpz_sc00692.1.g00090.1.sm.mk, Zpz_sc00692.1.g00120.1.sm.mk, Zpz_sc00693.1.g00020.1.am.mkhc, Zpz_sc00693.1.g00080.1.sm.mkhc, Zpz_sc00693.1.g00090.1.am.mkhc, Zpz_sc00694.1.g00010.1.sm.mkhc, Zpz_sc00694.1.g00070.1.sm.mkhc, Zpz_sc00694.1.g00110.1.sm.mkhc, Zpz_sc00695.1.g00060.1.am.mk, Zpz_sc00695.1.g00100.1.sm.mkhc, Zpz_sc00695.1.g00170.1.am.mk, Zpz_sc00695.1.g00200.1.sm.mk, Zpz_sc00695.1.g00220.1.sm.mkhc, Zpz_sc00695.1.g00250.1.am.mk, Zpz_sc00695.1.g00260.1.am.mk, Zpz_sc00695.1.g00290.1.am.mk, Zpz_sc00696.1.g00010.1.am.mk,
Zpz_sc00696.1.g00020.1.sm.mkhc, Zpz_sc00696.1.g00060.1.am.mk, Zpz_sc00696.1.g00070.1.sm.mk, Zpz_sc00696.1.g00090.1.sm.mk, Zpz_sc00697.1.g00020.1.sm.mk, Zpz_sc00697.1.g00110.1.am.mk, Zpz_sc00697.1.g00120.1.sm.mkhc, Zpz_sc00697.1.g00170.1.sm.mkhc, Zpz_sc00697.1.g00290.1.sm.mkhc, Zpz_sc00697.1.g00420.1.sm.mkhc, Zpz_sc00699.1.g00040.1.am.mk, Zpz_sc00699.1.g00050.1.am.mk, Zpz_sc00699.1.g00060.1.sm.mk, Zpz_sc00699.1.g00140.1.am.mk, Zpz_sc00699.1.g00180.1.am.mkhc, Zpz_sc00699.1.g00270.1.sm.mkhc, Zpz_sc00699.1.g00310.1.am.mk, Zpz_sc00699.1.g00370.1.sm.mk, Zpz_sc00699.1.g00390.1.am.mkhc, Zpz_sc00699.1.g00420.1.sm.mkhc, Zpz_sc00700.1.g00020.1.am.mkhc, Zpz_sc00700.1.g00110.1.am.mk, Zpz_sc00700.1.g00120.1.am.mk, Zpz_sc00700.1.g00200.1.sm.mkhc, Zpz_sc00700.1.g00210.1.am.mk,
Zpz_sc00701.1.g00010.1.am.mk, Zpz_sc00702.1.g00060.1.am.mk, Zpz_sc00702.1.g00070.1.sm.mkhc, Zpz_sc00702.1.g00090.1.sm.mkhc, Zpz_sc00702.1.g00100.1.am.mk, Zpz_sc00703.1.g00060.1.sm.mk, Zpz_sc00703.1.g00090.1.am.mk, Zpz_sc00703.1.g00100.1.am.mk, Zpz_sc00703.1.g00110.1.sm.mkhc, Zpz_sc00703.1.g00120.1.sm.mk, Zpz_sc00703.1.g00180.1.sm.mkhc, Zpz_sc00703.1.g00210.1.am.mk, Zpz_sc00703.1.g00290.1.es.mkhc, Zpz_sc00704.1.g00060.1.sm.mkhc, Zpz_sc00704.1.g00100.1.am.mk, Zpz_sc00706.1.g00010.1.am.mk, Zpz_sc00706.1.g00020.1.am.mk, Zpz_sc00706.1.g00040.1.sm.mkhc, Zpz_sc00706.1.g00090.1.am.mk, Zpz_sc00706.1.g00120.1.sm.mk, Zpz_sc00706.1.g00190.1.sm.mkhc, Zpz_sc00707.1.g00060.1.sm.mkhc, Zpz_sc00707.1.g00080.1.sm.mk, Zpz_sc00707.1.g00150.1.sm.mkhc, Zpz_sc00707.1.g00250.1.am.mk,
Zpz_sc00707.1.g00260.1.am.mk, Zpz_sc00708.1.g00020.1.sm.mkhc, Zpz_sc00708.1.g00060.1.sm.mk, Zpz_sc00708.1.g00100.1.sm.mkhc, Zpz_sc00708.1.g00160.1.am.mk, Zpz_sc00709.1.g00010.1.sm.mkhc, Zpz_sc00709.1.g00050.1.am.mk, Zpz_sc00709.1.g00060.1.sm.mk, Zpz_sc00709.1.g00070.1.am.mk, Zpz_sc00709.1.g00150.1.sm.mkhc, Zpz_sc00709.1.g00210.1.am.mk, Zpz_sc00709.1.g00220.1.am.mk, Zpz_sc00709.1.g00230.1.sm.mk, Zpz_sc00709.1.g00260.1.sm.mk, Zpz_sc00710.1.g00060.1.am.mk, Zpz_sc00711.1.g00040.1.am.mk, Zpz_sc00711.1.g00100.1.sm.mk, Zpz_sc00711.1.g00110.1.am.mk, Zpz_sc00711.1.g00120.1.am.mk, Zpz_sc00712.1.g00010.1.am.mk, Zpz_sc00712.1.g00050.1.am.mk, Zpz_sc00712.1.g00060.1.am.mk, Zpz_sc00712.1.g00070.1.sm.mkhc, Zpz_sc00712.1.g00090.1.sm.mk, Zpz_sc00712.1.g00100.1.es.mkhc,
Zpz_sc00712.1.g00150.1.sm.mkhc, Zpz_sc00712.1.g00220.1.sm.mkhc, Zpz_sc00712.1.g00230.1.sm.mkhc, Zpz_sc00712.1.g00280.1.sm.mk, Zpz_sc00712.1.g00290.1.sm.mkhc, Zpz_sc00713.1.g00060.1.am.mkhc, Zpz_sc00713.1.g00110.1.am.mk, Zpz_sc00713.1.g00120.1.sm.mkhc, Zpz_sc00713.1.g00130.1.am.mk, Zpz_sc00713.1.g00140.1.am.mk, Zpz_sc00713.1.g00220.1.am.mk, Zpz_sc00713.1.g00230.1.am.mk, Zpz_sc00713.1.g00250.1.sm.mkhc, Zpz_sc00713.1.g00260.1.am.mk, Zpz_sc00713.1.g00270.1.am.mk, Zpz_sc00714.1.g00010.1.am.mkhc, Zpz_sc00714.1.g00030.1.am.mkhc, Zpz_sc00714.1.g00050.1.sm.mk, Zpz_sc00714.1.g00120.1.sm.mk, Zpz_sc00714.1.g00190.1.am.mkhc, Zpz_sc00714.1.g00200.1.am.mk, Zpz_sc00714.1.g00210.1.sm.mk, Zpz_sc00714.1.g00220.1.sm.mkhc, Zpz_sc00714.1.g00250.1.sm.mkhc, Zpz_sc00714.1.g00270.1.sm.mk,
Zpz_sc00715.1.g00040.1.sm.mkhc, Zpz_sc00716.1.g00030.1.am.mkhc, Zpz_sc00716.1.g00040.1.sm.mk, Zpz_sc00716.1.g00050.1.sm.mkhc, Zpz_sc00716.1.g00150.1.sm.mkhc, Zpz_sc00717.1.g00030.1.am.mk, Zpz_sc00717.1.g00050.1.am.mk, Zpz_sc00717.1.g00060.1.sm.mkhc, Zpz_sc00717.1.g00080.1.sm.mkhc, Zpz_sc00717.1.g00090.1.sm.mkhc, Zpz_sc00717.1.g00130.1.sm.mkhc, Zpz_sc00717.1.g00190.1.am.mk, Zpz_sc00717.1.g00200.1.sm.mkhc, Zpz_sc00717.1.g00250.1.sm.mk, Zpz_sc00717.1.g00260.1.es.mkhc, Zpz_sc00717.1.g00300.1.sm.mk, Zpz_sc00717.1.g00310.1.am.mk, Zpz_sc00717.1.g00350.1.am.mkhc, Zpz_sc00718.1.g00040.1.sm.mk, Zpz_sc00719.1.g00020.1.am.mk, Zpz_sc00719.1.g00030.1.sm.mk, Zpz_sc00719.1.g00110.1.am.mk, Zpz_sc00719.1.g00130.1.sm.mkhc, Zpz_sc00719.1.g00150.1.am.mk, Zpz_sc00719.1.g00190.1.sm.mk,
Zpz_sc00719.1.g00220.1.am.mk, Zpz_sc00720.1.g00060.1.am.mk, Zpz_sc00720.1.g00090.1.sm.mk, Zpz_sc00720.1.g00120.1.am.mk, Zpz_sc00721.1.g00020.1.sm.mk, Zpz_sc00721.1.g00160.1.sm.mk, Zpz_sc00721.1.g00170.1.am.mk, Zpz_sc00721.1.g00190.1.am.mk, Zpz_sc00721.1.g00260.1.sm.mk, Zpz_sc00721.1.g00270.1.sm.mkhc, Zpz_sc00721.1.g00300.1.sm.mk, Zpz_sc00722.1.g00080.1.sm.mk, Zpz_sc00722.1.g00090.1.sm.mkhc, Zpz_sc00722.1.g00130.1.sm.mkhc, Zpz_sc00723.1.g00080.1.sm.mk, Zpz_sc00724.1.g00040.1.am.mk, Zpz_sc00724.1.g00050.1.sm.mkhc, Zpz_sc00724.1.g00130.1.sm.mkhc, Zpz_sc00724.1.g00140.1.sm.mkhc, Zpz_sc00725.1.g00050.1.am.mk, Zpz_sc00725.1.g00120.1.sm.mkhc, Zpz_sc00725.1.g00180.1.am.mk, Zpz_sc00725.1.g00270.1.am.mkhc, Zpz_sc00725.1.g00280.1.sm.mkhc, Zpz_sc00726.1.g00180.1.sm.mk,
Zpz_sc00727.1.g00050.1.sm.mk, Zpz_sc00727.1.g00070.1.sm.mk, Zpz_sc00727.1.g00100.1.sm.mk, Zpz_sc00727.1.g00110.1.sm.mkhc, Zpz_sc00727.1.g00120.1.sm.mk, Zpz_sc00727.1.g00130.1.sm.mk, Zpz_sc00727.1.g00180.1.sm.mkhc, Zpz_sc00727.1.g00200.1.sm.mkhc, Zpz_sc00728.1.g00110.1.sm.mkhc, Zpz_sc00730.1.g00090.1.am.mkhc, Zpz_sc00730.1.g00100.1.am.mk, Zpz_sc00730.1.g00120.1.sm.mkhc, Zpz_sc00730.1.g00140.1.sm.mkhc, Zpz_sc00730.1.g00170.1.am.mk, Zpz_sc00730.1.g00200.1.am.mk, Zpz_sc00730.1.g00240.1.am.mk, Zpz_sc00730.1.g00250.1.am.mk, Zpz_sc00730.1.g00260.1.sm.mk, Zpz_sc00730.1.g00270.1.am.mk, Zpz_sc00732.1.g00140.1.sm.mkhc, Zpz_sc00733.1.g00020.1.am.mk, Zpz_sc00733.1.g00110.1.sm.mkhc, Zpz_sc00733.1.g00180.1.sm.mkhc, Zpz_sc00733.1.g00200.1.am.mk, Zpz_sc00733.1.g00210.1.am.mk,
Zpz_sc00733.1.g00280.1.am.mk, Zpz_sc00734.1.g00020.1.sm.mkhc, Zpz_sc00734.1.g00030.1.am.mk, Zpz_sc00734.1.g00120.1.sm.mkhc, Zpz_sc00735.1.g00090.1.am.mk, Zpz_sc00735.1.g00120.1.sm.mkhc, Zpz_sc00735.1.g00190.1.am.mk, Zpz_sc00735.1.g00220.1.sm.mk, Zpz_sc00735.1.g00240.1.am.mk, Zpz_sc00737.1.g00010.1.sm.mkhc, Zpz_sc00737.1.g00050.1.am.mk, Zpz_sc00738.1.g00020.1.sm.mkhc, Zpz_sc00738.1.g00040.1.sm.mkhc, Zpz_sc00738.1.g00090.1.sm.mkhc, Zpz_sc00738.1.g00130.1.am.mk, Zpz_sc00738.1.g00140.1.am.mk, Zpz_sc00738.1.g00180.1.am.mk, Zpz_sc00738.1.g00190.1.am.mk, Zpz_sc00738.1.g00220.1.am.mk, Zpz_sc00739.1.g00120.1.sm.mkhc, Zpz_sc00739.1.g00130.1.sm.mk, Zpz_sc00740.1.g00040.1.am.mk, Zpz_sc00740.1.g00050.1.am.mk, Zpz_sc00740.1.g00300.1.am.mk, Zpz_sc00740.1.g00340.1.sm.mkhc,
Zpz_sc00741.1.g00030.1.sm.mkhc, Zpz_sc00742.1.g00060.1.am.mk, Zpz_sc00742.1.g00070.1.am.mk, Zpz_sc00743.1.g00040.1.am.mk, Zpz_sc00744.1.g00120.1.sm.mkhc, Zpz_sc00744.1.g00140.1.sm.mk, Zpz_sc00744.1.g00150.1.am.mk, Zpz_sc00745.1.g00010.1.sm.mk, Zpz_sc00745.1.g00030.1.es.mkhc, Zpz_sc00745.1.g00110.1.am.mk, Zpz_sc00745.1.g00140.1.sm.mk, Zpz_sc00745.1.g00170.1.sm.mk, Zpz_sc00745.1.g00230.1.sm.mkhc, Zpz_sc00745.1.g00250.1.sm.mkhc, Zpz_sc00746.1.g00030.1.am.mk, Zpz_sc00746.1.g00070.1.sm.mkhc, Zpz_sc00746.1.g00130.1.sm.mkhc, Zpz_sc00746.1.g00140.1.am.mk, Zpz_sc00746.1.g00160.1.am.mk, Zpz_sc00746.1.g00220.1.am.mk, Zpz_sc00746.1.g00240.1.am.mk, Zpz_sc00747.1.g00050.1.am.mk, Zpz_sc00747.1.g00070.1.sm.mk, Zpz_sc00748.1.g00070.1.es.mkhc, Zpz_sc00749.1.g00060.1.am.mk,
Zpz_sc00750.1.g00030.1.sm.mkhc, Zpz_sc00751.1.g00120.1.am.mk, Zpz_sc00751.1.g00150.1.sm.mk, Zpz_sc00751.1.g00160.1.am.mk, Zpz_sc00752.1.g00060.1.sm.mkhc, Zpz_sc00753.1.g00010.1.sm.mk, Zpz_sc00753.1.g00020.1.sm.mk, Zpz_sc00755.1.g00020.1.sm.mk, Zpz_sc00756.1.g00030.1.am.mk, Zpz_sc00756.1.g00170.1.am.mk, Zpz_sc00756.1.g00180.1.am.mk, Zpz_sc00757.1.g00030.1.sm.mk, Zpz_sc00758.1.g00030.1.am.mk, Zpz_sc00759.1.g00100.1.sm.mk, Zpz_sc00759.1.g00120.1.sm.mkhc, Zpz_sc00759.1.g00130.1.sm.mkhc, Zpz_sc00760.1.g00030.1.am.mk, Zpz_sc00760.1.g00040.1.sm.mk, Zpz_sc00760.1.g00110.1.sm.mkhc, Zpz_sc00760.1.g00150.1.am.mk, Zpz_sc00760.1.g00230.1.sm.mk, Zpz_sc00760.1.g00240.1.sm.mkhc, Zpz_sc00760.1.g00290.1.am.mk, Zpz_sc00760.1.g00300.1.am.mk, Zpz_sc00760.1.g00350.1.sm.mkhc,
Zpz_sc00761.1.g00070.1.sm.mk, Zpz_sc00761.1.g00100.1.sm.mkhc, Zpz_sc00761.1.g00180.1.am.mk, Zpz_sc00761.1.g00190.1.am.mk, Zpz_sc00762.1.g00020.1.am.mkhc, Zpz_sc00763.1.g00080.1.sm.mk, Zpz_sc00763.1.g00100.1.sm.mkhc, Zpz_sc00763.1.g00120.1.am.mk, Zpz_sc00763.1.g00160.1.sm.mk, Zpz_sc00763.1.g00180.1.sm.mkhc, Zpz_sc00763.1.g00190.1.sm.mk, Zpz_sc00764.1.g00040.1.sm.mkhc, Zpz_sc00764.1.g00050.1.sm.mk, Zpz_sc00764.1.g00060.1.sm.mk, Zpz_sc00764.1.g00070.1.sm.mkhc, Zpz_sc00764.1.g00090.1.sm.mkhc, Zpz_sc00764.1.g00110.1.sm.mk, Zpz_sc00764.1.g00120.1.am.mk, Zpz_sc00764.1.g00160.1.am.mk, Zpz_sc00764.1.g00170.1.am.mkhc, Zpz_sc00764.1.g00190.1.am.mk, Zpz_sc00764.1.g00210.1.sm.mkhc, Zpz_sc00764.1.g00220.1.sm.mkhc, Zpz_sc00764.1.g00230.1.sm.mk, Zpz_sc00764.1.g00240.1.am.mk,
Zpz_sc00764.1.g00260.1.sm.mk, Zpz_sc00764.1.g00300.1.am.mk, Zpz_sc00765.1.g00110.1.sm.mk, Zpz_sc00765.1.g00170.1.sm.mkhc, Zpz_sc00765.1.g00200.1.sm.mkhc, Zpz_sc00766.1.g00090.1.am.mk, Zpz_sc00766.1.g00110.1.am.mk, Zpz_sc00766.1.g00150.1.am.mkhc, Zpz_sc00767.1.g00010.1.sm.mkhc, Zpz_sc00767.1.g00030.1.sm.mk, Zpz_sc00767.1.g00040.1.am.mk, Zpz_sc00767.1.g00050.1.sm.mkhc, Zpz_sc00767.1.g00060.1.am.mk, Zpz_sc00767.1.g00070.1.am.mk, Zpz_sc00767.1.g00120.1.am.mk, Zpz_sc00767.1.g00140.1.sm.mk, Zpz_sc00768.1.g00010.1.am.mk, Zpz_sc00768.1.g00160.1.sm.mk, Zpz_sc00768.1.g00190.1.sm.mkhc, Zpz_sc00769.1.g00170.1.sm.mkhc, Zpz_sc00770.1.g00010.1.am.mk, Zpz_sc00770.1.g00060.1.am.mk, Zpz_sc00770.1.g00110.1.sm.mk, Zpz_sc00771.1.g00120.1.sm.mk, Zpz_sc00771.1.g00190.1.sm.mk,
Zpz_sc00772.1.g00150.1.sm.mkhc, Zpz_sc00772.1.g00160.1.sm.mkhc, Zpz_sc00772.1.g00210.1.sm.mkhc, Zpz_sc00773.1.g00010.1.sm.mk, Zpz_sc00773.1.g00020.1.sm.mkhc, Zpz_sc00773.1.g00150.1.sm.mkhc, Zpz_sc00774.1.g00010.1.am.mk, Zpz_sc00774.1.g00020.1.am.mk, Zpz_sc00774.1.g00060.1.sm.mkhc, Zpz_sc00774.1.g00160.1.sm.mkhc, Zpz_sc00774.1.g00210.1.am.mk, Zpz_sc00774.1.g00220.1.sm.mkhc, Zpz_sc00774.1.g00240.1.sm.mkhc, Zpz_sc00774.1.g00260.1.sm.mkhc, Zpz_sc00774.1.g00290.1.am.mk, Zpz_sc00775.1.g00010.1.am.mk, Zpz_sc00775.1.g00020.1.am.mk, Zpz_sc00775.1.g00150.1.am.mkhc, Zpz_sc00775.1.g00190.1.sm.mkhc, Zpz_sc00777.1.g00030.1.sm.mk, Zpz_sc00777.1.g00040.1.sm.mkhc, Zpz_sc00777.1.g00130.1.sm.mkhc, Zpz_sc00777.1.g00160.1.am.mk, Zpz_sc00777.1.g00170.1.am.mk, Zpz_sc00778.1.g00080.1.sm.mkhc,
Zpz_sc00778.1.g00100.1.am.mk, Zpz_sc00778.1.g00110.1.sm.mk, Zpz_sc00778.1.g00120.1.am.mk, Zpz_sc00778.1.g00140.1.sm.mkhc, Zpz_sc00778.1.g00200.1.sm.mk, Zpz_sc00779.1.g00090.1.am.mkhc, Zpz_sc00779.1.g00100.1.sm.mkhc, Zpz_sc00779.1.g00120.1.sm.mk, Zpz_sc00779.1.g00160.1.sm.mk, Zpz_sc00780.1.g00030.1.am.mk, Zpz_sc00780.1.g00060.1.sm.mk, Zpz_sc00780.1.g00120.1.sm.mkhc, Zpz_sc00780.1.g00130.1.sm.mkhc, Zpz_sc00780.1.g00190.1.sm.mk, Zpz_sc00780.1.g00210.1.am.mk, Zpz_sc00780.1.g00230.1.sm.mkhc, Zpz_sc00780.1.g00250.1.sm.mk, Zpz_sc00781.1.g00010.1.am.mk, Zpz_sc00781.1.g00070.1.am.mk, Zpz_sc00782.1.g00050.1.sm.mk, Zpz_sc00782.1.g00060.1.sm.mkhc, Zpz_sc00782.1.g00070.1.sm.mk, Zpz_sc00782.1.g00140.1.sm.mkhc, Zpz_sc00782.1.g00190.1.am.mk, Zpz_sc00782.1.g00200.1.am.mk,
Zpz_sc00782.1.g00210.1.sm.mkhc, Zpz_sc00782.1.g00270.1.sm.mkhc, Zpz_sc00782.1.g00290.1.sm.mk, Zpz_sc00783.1.g00020.1.am.mk, Zpz_sc00783.1.g00030.1.sm.mk, Zpz_sc00783.1.g00050.1.am.mk, Zpz_sc00783.1.g00090.1.am.mk, Zpz_sc00783.1.g00140.1.sm.mkhc, Zpz_sc00783.1.g00170.1.sm.mk, Zpz_sc00783.1.g00180.1.am.mk, Zpz_sc00783.1.g00200.1.sm.mk, Zpz_sc00783.1.g00210.1.sm.mkhc, Zpz_sc00784.1.g00130.1.sm.mkhc, Zpz_sc00785.1.g00140.1.am.mk, Zpz_sc00785.1.g00180.1.am.mk, Zpz_sc00785.1.g00200.1.sm.mkhc, Zpz_sc00785.1.g00210.1.am.mk, Zpz_sc00787.1.g00030.1.sm.mk, Zpz_sc00787.1.g00050.1.am.mkhc, Zpz_sc00787.1.g00060.1.es.mkhc, Zpz_sc00787.1.g00070.1.am.mkhc, Zpz_sc00787.1.g00080.1.sm.mkhc, Zpz_sc00787.1.g00130.1.am.mk, Zpz_sc00788.1.g00010.1.sm.mk, Zpz_sc00788.1.g00030.1.sm.mkhc,
Zpz_sc00788.1.g00050.1.sm.mk, Zpz_sc00788.1.g00100.1.am.mk, Zpz_sc00789.1.g00010.1.am.mk, Zpz_sc00789.1.g00070.1.sm.mk, Zpz_sc00789.1.g00080.1.am.mk, Zpz_sc00790.1.g00100.1.am.mk, Zpz_sc00790.1.g00120.1.am.mk, Zpz_sc00790.1.g00130.1.am.mk, Zpz_sc00791.1.g00030.1.es.mkhc, Zpz_sc00791.1.g00050.1.am.mk, Zpz_sc00791.1.g00060.1.am.mk, Zpz_sc00791.1.g00070.1.sm.mkhc, Zpz_sc00791.1.g00080.1.sm.mkhc, Zpz_sc00791.1.g00120.1.sm.mk, Zpz_sc00791.1.g00140.1.sm.mkhc, Zpz_sc00792.1.g00010.1.am.mk, Zpz_sc00792.1.g00040.1.sm.mk, Zpz_sc00792.1.g00050.1.am.mk, Zpz_sc00792.1.g00060.1.sm.mk, Zpz_sc00792.1.g00100.1.es.mkhc, Zpz_sc00792.1.g00220.1.am.mk, Zpz_sc00792.1.g00230.1.am.mkhc, Zpz_sc00793.1.g00010.1.am.mk, Zpz_sc00793.1.g00030.1.am.mk, Zpz_sc00793.1.g00100.1.sm.mk,
Zpz_sc00793.1.g00170.1.sm.mkhc, Zpz_sc00793.1.g00190.1.sm.mkhc, Zpz_sc00793.1.g00200.1.sm.mk, Zpz_sc00793.1.g00220.1.am.mk, Zpz_sc00793.1.g00300.1.sm.mk, Zpz_sc00794.1.g00060.1.sm.mkhc, Zpz_sc00794.1.g00070.1.am.mkhc, Zpz_sc00794.1.g00080.1.sm.mk, Zpz_sc00794.1.g00100.1.sm.mkhc, Zpz_sc00794.1.g00110.1.am.mk, Zpz_sc00794.1.g00220.1.sm.mkhc, Zpz_sc00794.1.g00230.1.am.mk, Zpz_sc00794.1.g00240.1.sm.mkhc, Zpz_sc00794.1.g00300.1.sm.mkhc, Zpz_sc00795.1.g00010.1.sm.mk, Zpz_sc00796.1.g00010.1.am.mk, Zpz_sc00796.1.g00060.1.sm.mk, Zpz_sc00796.1.g00080.1.sm.mkhc, Zpz_sc00796.1.g00120.1.sm.mk, Zpz_sc00796.1.g00130.1.sm.mkhc, Zpz_sc00796.1.g00160.1.am.mk, Zpz_sc00796.1.g00170.1.sm.mkhc, Zpz_sc00796.1.g00260.1.am.mkhc, Zpz_sc00797.1.g00010.1.am.mk, Zpz_sc00797.1.g00020.1.sm.mk,
Zpz_sc00797.1.g00090.1.sm.mk, Zpz_sc00797.1.g00100.1.sm.mkhc, Zpz_sc00797.1.g00160.1.am.mkhc, Zpz_sc00797.1.g00170.1.sm.mkhc, Zpz_sc00797.1.g00200.1.sm.mkhc, Zpz_sc00798.1.g00060.1.sm.mk, Zpz_sc00798.1.g00100.1.sm.mkhc, Zpz_sc00798.1.g00110.1.sm.mk, Zpz_sc00798.1.g00140.1.am.mk, Zpz_sc00798.1.g00210.1.am.mk, Zpz_sc00798.1.g00240.1.sm.mk, Zpz_sc00799.1.g00030.1.sm.mk, Zpz_sc00800.1.g00010.1.am.mkhc, Zpz_sc00800.1.g00070.1.am.mk, Zpz_sc00800.1.g00080.1.am.mk, Zpz_sc00800.1.g00250.1.sm.mkhc, Zpz_sc00800.1.g00280.1.sm.mkhc, Zpz_sc00800.1.g00310.1.sm.mk, Zpz_sc00800.1.g00320.1.sm.mkhc, Zpz_sc00801.1.g00060.1.am.mk, Zpz_sc00801.1.g00170.1.sm.mkhc, Zpz_sc00802.1.g00020.1.am.mk, Zpz_sc00802.1.g00030.1.am.mk, Zpz_sc00802.1.g00040.1.am.mk, Zpz_sc00802.1.g00100.1.am.mk,
Zpz_sc00802.1.g00160.1.am.mkhc, Zpz_sc00802.1.g00180.1.sm.mk, Zpz_sc00802.1.g00190.1.am.mk, Zpz_sc00802.1.g00220.1.am.mk, Zpz_sc00802.1.g00280.1.sm.mk, Zpz_sc00802.1.g00300.1.sm.mk, Zpz_sc00802.1.g00310.1.am.mk, Zpz_sc00803.1.g00060.1.sm.mkhc, Zpz_sc00803.1.g00110.1.sm.mkhc, Zpz_sc00803.1.g00160.1.am.mkhc, Zpz_sc00803.1.g00170.1.am.mk, Zpz_sc00803.1.g00180.1.sm.mkhc, Zpz_sc00804.1.g00040.1.sm.mkhc, Zpz_sc00804.1.g00120.1.sm.mk, Zpz_sc00804.1.g00180.1.sm.mkhc, Zpz_sc00804.1.g00230.1.sm.mkhc, Zpz_sc00804.1.g00240.1.sm.mk, Zpz_sc00804.1.g00310.1.sm.mkhc, Zpz_sc00805.1.g00060.1.sm.mkhc, Zpz_sc00805.1.g00120.1.am.mk, Zpz_sc00806.1.g00030.1.sm.mkhc, Zpz_sc00806.1.g00040.1.am.mkhc, Zpz_sc00807.1.g00130.1.sm.mk, Zpz_sc00807.1.g00160.1.sm.mkhc, Zpz_sc00807.1.g00170.1.am.mk,
Zpz_sc00808.1.g00020.1.sm.mk, Zpz_sc00808.1.g00080.1.am.mk, Zpz_sc00808.1.g00100.1.am.mk, Zpz_sc00809.1.g00040.1.es.mkhc, Zpz_sc00809.1.g00050.1.sm.mkhc, Zpz_sc00809.1.g00080.1.sm.mkhc, Zpz_sc00809.1.g00100.1.sm.mk, Zpz_sc00809.1.g00110.1.am.mk, Zpz_sc00809.1.g00120.1.sm.mkhc, Zpz_sc00809.1.g00170.1.sm.mk, Zpz_sc00810.1.g00090.1.am.mk, Zpz_sc00810.1.g00140.1.sm.mkhc, Zpz_sc00811.1.g00220.1.sm.mkhc, Zpz_sc00811.1.g00350.1.sm.mkhc, Zpz_sc00811.1.g00360.1.sm.mkhc, Zpz_sc00812.1.g00010.1.am.mk, Zpz_sc00812.1.g00060.1.am.mk, Zpz_sc00812.1.g00180.1.am.mk, Zpz_sc00812.1.g00230.1.sm.mk, Zpz_sc00813.1.g00060.1.sm.mk, Zpz_sc00813.1.g00070.1.am.mk, Zpz_sc00814.1.g00030.1.am.mk, Zpz_sc00814.1.g00100.1.sm.mkhc, Zpz_sc00814.1.g00130.1.sm.mkhc, Zpz_sc00814.1.g00150.1.sm.mkhc,
Zpz_sc00814.1.g00160.1.am.mkhc, Zpz_sc00815.1.g00030.1.am.mk, Zpz_sc00815.1.g00080.1.am.mk, Zpz_sc00815.1.g00090.1.sm.mkhc, Zpz_sc00815.1.g00100.1.am.mk, Zpz_sc00816.1.g00010.1.am.mk, Zpz_sc00816.1.g00020.1.sm.mkhc, Zpz_sc00816.1.g00030.1.sm.mk, Zpz_sc00816.1.g00040.1.am.mk, Zpz_sc00817.1.g00160.1.sm.mk, Zpz_sc00817.1.g00220.1.am.mkhc, Zpz_sc00817.1.g00230.1.sm.mkhc, Zpz_sc00817.1.g00240.1.am.mk, Zpz_sc00817.1.g00250.1.sm.mkhc, Zpz_sc00817.1.g00260.1.am.mk, Zpz_sc00817.1.g00290.1.am.mk, Zpz_sc00818.1.g00050.1.sm.mkhc, Zpz_sc00818.1.g00180.1.am.mk, Zpz_sc00818.1.g00200.1.sm.mkhc, Zpz_sc00818.1.g00250.1.sm.mkhc, Zpz_sc00819.1.g00090.1.sm.mkhc, Zpz_sc00820.1.g00060.1.am.mk, Zpz_sc00820.1.g00080.1.sm.mkhc, Zpz_sc00820.1.g00170.1.sm.mk, Zpz_sc00820.1.g00180.1.sm.mkhc,
Zpz_sc00821.1.g00030.1.sm.mk, Zpz_sc00821.1.g00060.1.am.mkhc, Zpz_sc00821.1.g00110.1.sm.mkhc, Zpz_sc00822.1.g00020.1.sm.mk, Zpz_sc00822.1.g00040.1.sm.mkhc, Zpz_sc00822.1.g00110.1.am.mkhc, Zpz_sc00823.1.g00090.1.am.mk, Zpz_sc00823.1.g00110.1.am.mk, Zpz_sc00823.1.g00120.1.am.mk, Zpz_sc00823.1.g00130.1.sm.mkhc, Zpz_sc00823.1.g00140.1.sm.mk, Zpz_sc00823.1.g00190.1.sm.mk, Zpz_sc00823.1.g00200.1.sm.mk, Zpz_sc00823.1.g00230.1.am.mk, Zpz_sc00824.1.g00020.1.am.mk, Zpz_sc00825.1.g00090.1.am.mk, Zpz_sc00826.1.g00010.1.sm.mk, Zpz_sc00826.1.g00070.1.am.mk, Zpz_sc00828.1.g00010.1.am.mk, Zpz_sc00828.1.g00020.1.sm.mk, Zpz_sc00829.1.g00020.1.am.mk, Zpz_sc00829.1.g00110.1.sm.mkhc, Zpz_sc00829.1.g00130.1.sm.mkhc, Zpz_sc00829.1.g00240.1.sm.mkhc, Zpz_sc00830.1.g00040.1.sm.mkhc,
Zpz_sc00830.1.g00080.1.sm.mkhc, Zpz_sc00830.1.g00090.1.am.mk, Zpz_sc00830.1.g00120.1.sm.mk, Zpz_sc00831.1.g00020.1.am.mk, Zpz_sc00831.1.g00060.1.sm.mkhc, Zpz_sc00831.1.g00170.1.sm.mk, Zpz_sc00831.1.g00200.1.am.mk, Zpz_sc00831.1.g00240.1.sm.mk, Zpz_sc00831.1.g00250.1.sm.mk, Zpz_sc00831.1.g00260.1.sm.mkhc, Zpz_sc00831.1.g00300.1.am.mk, Zpz_sc00831.1.g00310.1.sm.mkhc, Zpz_sc00833.1.g00010.1.am.mk, Zpz_sc00834.1.g00030.1.sm.mk, Zpz_sc00834.1.g00060.1.am.mkhc, Zpz_sc00834.1.g00120.1.sm.mk, Zpz_sc00834.1.g00130.1.am.mk, Zpz_sc00834.1.g00140.1.sm.mkhc, Zpz_sc00834.1.g00150.1.sm.mkhc, Zpz_sc00834.1.g00170.1.am.mkhc, Zpz_sc00835.1.g00060.1.sm.mkhc, Zpz_sc00835.1.g00140.1.am.mk, Zpz_sc00835.1.g00190.1.sm.mkhc, Zpz_sc00835.1.g00200.1.am.mk, Zpz_sc00835.1.g00210.1.sm.mk,
Zpz_sc00835.1.g00280.1.am.mk, Zpz_sc00836.1.g00010.1.am.mk, Zpz_sc00836.1.g00020.1.am.mk, Zpz_sc00836.1.g00050.1.am.mk, Zpz_sc00836.1.g00100.1.sm.mkhc, Zpz_sc00836.1.g00110.1.sm.mk, Zpz_sc00836.1.g00130.1.sm.mkhc, Zpz_sc00838.1.g00010.1.sm.mk, Zpz_sc00838.1.g00020.1.sm.mkhc, Zpz_sc00838.1.g00060.1.sm.mkhc, Zpz_sc00838.1.g00080.1.sm.mk, Zpz_sc00838.1.g00090.1.sm.mk, Zpz_sc00838.1.g00190.1.sm.mkhc, Zpz_sc00838.1.g00200.1.sm.mkhc, Zpz_sc00838.1.g00220.1.am.mk, Zpz_sc00838.1.g00240.1.am.mk, Zpz_sc00838.1.g00260.1.sm.mkhc, Zpz_sc00838.1.g00270.1.sm.mkhc, Zpz_sc00838.1.g00280.1.sm.mk, Zpz_sc00838.1.g00320.1.sm.mkhc, Zpz_sc00838.1.g00330.1.sm.mk, Zpz_sc00839.1.g00020.1.sm.mkhc, Zpz_sc00839.1.g00030.1.sm.mkhc, Zpz_sc00839.1.g00040.1.am.mk, Zpz_sc00839.1.g00050.1.am.mkhc,
Zpz_sc00839.1.g00120.1.am.mk, Zpz_sc00839.1.g00130.1.sm.mkhc, Zpz_sc00839.1.g00140.1.am.mk, Zpz_sc00840.1.g00010.1.sm.mk, Zpz_sc00840.1.g00030.1.sm.mk, Zpz_sc00840.1.g00070.1.am.mk, Zpz_sc00840.1.g00100.1.am.mk, Zpz_sc00841.1.g00020.1.sm.mkhc, Zpz_sc00841.1.g00070.1.sm.mkhc, Zpz_sc00841.1.g00120.1.sm.mkhc, Zpz_sc00841.1.g00160.1.sm.mkhc, Zpz_sc00841.1.g00220.1.sm.mk, Zpz_sc00841.1.g00230.1.am.mkhc, Zpz_sc00841.1.g00240.1.sm.mkhc, Zpz_sc00842.1.g00060.1.am.mkhc, Zpz_sc00842.1.g00080.1.am.mkhc, Zpz_sc00843.1.g00010.1.sm.mk, Zpz_sc00843.1.g00020.1.sm.mkhc, Zpz_sc00843.1.g00030.1.sm.mkhc, Zpz_sc00843.1.g00090.1.sm.mk, Zpz_sc00843.1.g00110.1.sm.mkhc, Zpz_sc00843.1.g00130.1.am.mk, Zpz_sc00843.1.g00160.1.am.mk, Zpz_sc00844.1.g00060.1.am.mk, Zpz_sc00844.1.g00130.1.am.mk,
Zpz_sc00844.1.g00140.1.am.mk, Zpz_sc00844.1.g00150.1.sm.mkhc, Zpz_sc00844.1.g00170.1.sm.mkhc, Zpz_sc00844.1.g00180.1.es.mkhc, Zpz_sc00844.1.g00190.1.sm.mk, Zpz_sc00844.1.g00240.1.sm.mkhc, Zpz_sc00845.1.g00050.1.sm.mkhc, Zpz_sc00845.1.g00140.1.sm.mk, Zpz_sc00845.1.g00170.1.sm.mk, Zpz_sc00845.1.g00290.1.sm.mk, Zpz_sc00846.1.g00020.1.sm.mk, Zpz_sc00847.1.g00040.1.am.mkhc, Zpz_sc00847.1.g00050.1.sm.mkhc, Zpz_sc00847.1.g00080.1.sm.mkhc, Zpz_sc00847.1.g00090.1.am.mk, Zpz_sc00847.1.g00110.1.sm.mkhc, Zpz_sc00847.1.g00140.1.sm.mk, Zpz_sc00847.1.g00150.1.am.mk, Zpz_sc00848.1.g00020.1.am.mk, Zpz_sc00849.1.g00020.1.sm.mkhc, Zpz_sc00849.1.g00040.1.sm.mk, Zpz_sc00849.1.g00080.1.am.mk, Zpz_sc00849.1.g00130.1.sm.mk, Zpz_sc00850.1.g00010.1.sm.mkhc, Zpz_sc00850.1.g00140.1.am.mk,
Zpz_sc00850.1.g00150.1.am.mk, Zpz_sc00851.1.g00010.1.sm.mk, Zpz_sc00851.1.g00020.1.am.mk, Zpz_sc00851.1.g00050.1.sm.mk, Zpz_sc00851.1.g00120.1.sm.mkhc, Zpz_sc00851.1.g00150.1.es.mkhc, Zpz_sc00851.1.g00160.1.sm.mkhc, Zpz_sc00851.1.g00170.1.sm.mk, Zpz_sc00851.1.g00180.1.sm.mkhc, Zpz_sc00851.1.g00200.1.am.mk, Zpz_sc00851.1.g00210.1.sm.mk, Zpz_sc00851.1.g00220.1.sm.mkhc, Zpz_sc00851.1.g00230.1.sm.mkhc, Zpz_sc00851.1.g00280.1.sm.mkhc, Zpz_sc00853.1.g00060.1.am.mk, Zpz_sc00853.1.g00210.1.es.mkhc, Zpz_sc00853.1.g00220.1.am.mk, Zpz_sc00854.1.g00070.1.sm.mkhc, Zpz_sc00854.1.g00080.1.am.mkhc, Zpz_sc00854.1.g00150.1.am.mk, Zpz_sc00854.1.g00210.1.sm.mkhc, Zpz_sc00854.1.g00220.1.am.mk, Zpz_sc00854.1.g00230.1.am.mk, Zpz_sc00854.1.g00260.1.am.mk, Zpz_sc00854.1.g00340.1.am.mk,
Zpz_sc00854.1.g00350.1.sm.mkhc, Zpz_sc00855.1.g00100.1.sm.mk, Zpz_sc00855.1.g00140.1.sm.mkhc, Zpz_sc00856.1.g00080.1.sm.mk, Zpz_sc00856.1.g00090.1.sm.mkhc, Zpz_sc00856.1.g00150.1.sm.mkhc, Zpz_sc00856.1.g00310.1.sm.mk, Zpz_sc00856.1.g00320.1.am.mk, Zpz_sc00856.1.g00330.1.am.mk, Zpz_sc00856.1.g00340.1.am.mk, Zpz_sc00857.1.g00010.1.am.mk, Zpz_sc00857.1.g00020.1.sm.mk, Zpz_sc00857.1.g00100.1.sm.mkhc, Zpz_sc00857.1.g00170.1.am.mk, Zpz_sc00857.1.g00180.1.sm.mkhc, Zpz_sc00857.1.g00190.1.sm.mkhc, Zpz_sc00857.1.g00200.1.am.mk, Zpz_sc00857.1.g00230.1.am.mk, Zpz_sc00857.1.g00240.1.am.mk, Zpz_sc00857.1.g00290.1.am.mk, Zpz_sc00857.1.g00300.1.sm.mkhc, Zpz_sc00857.1.g00340.1.sm.mk, Zpz_sc00858.1.g00010.1.sm.mk, Zpz_sc00858.1.g00090.1.sm.mk, Zpz_sc00858.1.g00120.1.sm.mkhc,
Zpz_sc00858.1.g00130.1.sm.mkhc, Zpz_sc00858.1.g00160.1.am.mk, Zpz_sc00858.1.g00180.1.am.mkhc, Zpz_sc00858.1.g00210.1.am.mkhc, Zpz_sc00859.1.g00010.1.am.mk, Zpz_sc00859.1.g00050.1.sm.mk, Zpz_sc00859.1.g00060.1.sm.mk, Zpz_sc00859.1.g00070.1.sm.mk, Zpz_sc00859.1.g00170.1.sm.mkhc, Zpz_sc00859.1.g00210.1.sm.mk, Zpz_sc00861.1.g00010.1.sm.mk, Zpz_sc00861.1.g00020.1.sm.mkhc, Zpz_sc00861.1.g00030.1.sm.mk, Zpz_sc00861.1.g00040.1.am.mk, Zpz_sc00861.1.g00110.1.am.mk, Zpz_sc00861.1.g00210.1.sm.mkhc, Zpz_sc00861.1.g00240.1.sm.mk, Zpz_sc00861.1.g00260.1.am.mk, Zpz_sc00863.1.g00030.1.sm.mkhc, Zpz_sc00863.1.g00040.1.am.mk, Zpz_sc00863.1.g00090.1.sm.mk, Zpz_sc00863.1.g00100.1.sm.mkhc, Zpz_sc00864.1.g00010.1.sm.mk, Zpz_sc00865.1.g00060.1.sm.mk, Zpz_sc00865.1.g00080.1.sm.mkhc,
Zpz_sc00865.1.g00090.1.sm.mk, Zpz_sc00865.1.g00100.1.sm.mkhc, Zpz_sc00865.1.g00140.1.sm.mkhc, Zpz_sc00865.1.g00210.1.sm.mk, Zpz_sc00865.1.g00220.1.am.mk, Zpz_sc00865.1.g00310.1.am.mk, Zpz_sc00866.1.g00050.1.sm.mkhc, Zpz_sc00866.1.g00080.1.sm.mk, Zpz_sc00866.1.g00110.1.am.mkhc, Zpz_sc00866.1.g00140.1.sm.mkhc, Zpz_sc00866.1.g00150.1.sm.mkhc, Zpz_sc00866.1.g00160.1.am.mk, Zpz_sc00867.1.g00020.1.sm.mk, Zpz_sc00867.1.g00030.1.am.mk, Zpz_sc00867.1.g00110.1.am.mk, Zpz_sc00867.1.g00160.1.sm.mkhc, Zpz_sc00867.1.g00220.1.sm.mk, Zpz_sc00868.1.g00020.1.am.mk, Zpz_sc00868.1.g00050.1.am.mk, Zpz_sc00868.1.g00120.1.am.mkhc, Zpz_sc00868.1.g00140.1.sm.mkhc, Zpz_sc00868.1.g00250.1.sm.mkhc, Zpz_sc00869.1.g00060.1.am.mk, Zpz_sc00869.1.g00080.1.sm.mk, Zpz_sc00869.1.g00090.1.am.mk,
Zpz_sc00869.1.g00110.1.sm.mk, Zpz_sc00869.1.g00190.1.sm.mk, Zpz_sc00870.1.g00170.1.am.mk, Zpz_sc00870.1.g00190.1.sm.mk, Zpz_sc00871.1.g00060.1.am.mk, Zpz_sc00872.1.g00010.1.am.mk, Zpz_sc00872.1.g00040.1.am.mk, Zpz_sc00872.1.g00090.1.sm.mk, Zpz_sc00873.1.g00100.1.sm.mk, Zpz_sc00874.1.g00060.1.am.mk, Zpz_sc00874.1.g00070.1.am.mk, Zpz_sc00874.1.g00100.1.sm.mk, Zpz_sc00875.1.g00020.1.am.mk, Zpz_sc00875.1.g00040.1.am.mkhc, Zpz_sc00875.1.g00090.1.sm.mkhc, Zpz_sc00875.1.g00280.1.am.mk, Zpz_sc00876.1.g00020.1.sm.mkhc, Zpz_sc00876.1.g00100.1.sm.mkhc, Zpz_sc00876.1.g00130.1.sm.mkhc, Zpz_sc00877.1.g00070.1.es.mkhc, Zpz_sc00878.1.g00030.1.sm.mkhc, Zpz_sc00878.1.g00180.1.am.mk, Zpz_sc00878.1.g00190.1.sm.mkhc, Zpz_sc00878.1.g00200.1.am.mkhc, Zpz_sc00878.1.g00270.1.sm.mk,
Zpz_sc00878.1.g00280.1.es.mkhc, Zpz_sc00879.1.g00010.1.am.mk, Zpz_sc00879.1.g00020.1.am.mk, Zpz_sc00879.1.g00060.1.sm.mkhc, Zpz_sc00879.1.g00140.1.sm.mkhc, Zpz_sc00880.1.g00050.1.sm.mkhc, Zpz_sc00880.1.g00060.1.sm.mk, Zpz_sc00880.1.g00100.1.sm.mkhc, Zpz_sc00880.1.g00130.1.sm.mkhc, Zpz_sc00881.1.g00070.1.sm.mk, Zpz_sc00881.1.g00090.1.sm.mk, Zpz_sc00881.1.g00110.1.am.mk, Zpz_sc00883.1.g00040.1.sm.mk, Zpz_sc00883.1.g00050.1.am.mk, Zpz_sc00883.1.g00080.1.am.mk, Zpz_sc00883.1.g00120.1.sm.mk, Zpz_sc00883.1.g00150.1.sm.mk, Zpz_sc00883.1.g00170.1.am.mk, Zpz_sc00883.1.g00180.1.sm.mkhc, Zpz_sc00883.1.g00230.1.sm.mkhc, Zpz_sc00883.1.g00240.1.sm.mk, Zpz_sc00884.1.g00100.1.sm.mkhc, Zpz_sc00886.1.g00120.1.sm.mkhc, Zpz_sc00887.1.g00060.1.am.mkhc, Zpz_sc00887.1.g00070.1.am.mk
